# Starch and sucrose metabolism - Eikenella corrodens
KEGG pathway ecor00500
Organism: Eikenella corrodens (Prokaryotes > Bacteria > Betaproteobacteria > Eikenella)
Projected from a reference pathway through KEGG orthologs, so not all of it need apply to this organism.
Class: Metabolism > Carbohydrate metabolism

[Reactions]
- D-Glucose 1-phosphate => UDP-glucose. UTP + D-Glucose 1-phosphate <=> Diphosphate + UDP-glucose (R00289, EC 2.7.7.9). Catalysed by UTP--glucose-1-phosphate uridylyltransferase: gtaB (SAMEA4412678_0998).
- D-Glucose 1-phosphate <=> D-Glucose 6-phosphate (R08639, EC 5.4.2.2). Catalysed by phosphomannomutase / phosphoglucomutase: algC (SAMEA4412678_0080).
- D-Glucose 6-phosphate <=> D-Fructose 6-phosphate (R00771, EC 5.3.1.9). Catalysed by glucose-6-phosphate isomerase: pgi (SAMEA4412678_0850).
- D-Fructose => D-Fructose 6-phosphate. ATP + D-Fructose <=> ADP + D-Fructose 6-phosphate (R00760, EC 2.7.1.4). Catalysed by fructokinase: iolC (SAMEA4412678_0173).
